Gut microbiome atlas model msp_1855: Glycine, serine and threonine metabolism
Organism: unclassified Clostridiales 2 (metagenomic species pangenome msp_1855)
7 reactions.
The model file names no subsystems; reactions are grouped by the subsystem or pathway that their identifiers have in BiGG, VMH, KEGG or MetaCyc, so a group may be only a fragment of its pathway.

1. ATP:L-aspartate 4-phosphotransferase (rxn00337), EC 2.7.2.4
   ATP + L-Aspartate + H+ <=> ADP + 4-Phospho-L-aspartate  (cytosol)

2. L-Aspartate-4-semialdehyde:NADP+ oxidoreductase (phosphorylating) (rxn01643), EC 1.2.1.11
   NADP + Phosphate + L-Aspartate4-semialdehyde <=> NADPH + 4-Phospho-L-aspartate  (cytosol)

3. Sarcosine:oxygen oxidoreductase (demethylating) (rxn00433), EC 1.5.3.1
   H2O + O2 + Sarcosine => H2O2 + Glycine + Formaldehyde  (cytosol)

4. Glycine:2-oxoglutarate aminotransferase (rxn00275), EC 2.6.1.4
   2-Oxoglutarate + Glycine <=> L-Glutamate + Glyoxalate  (cytosol)

5. 5,10-Methylenetetrahydrofolate:glycine hydroxymethyltransferase (rxn00692), EC 2.1.2.1
   H2O + Glycine + 5-10-Methylenetetrahydrofolate <=> L-Serine + Tetrahydrofolate  (cytosol)

6. L-Cystathionine Lysteine-lyase (deaminating) (rxn00742), EC 4.4.1.1
   H2O + Cystathionine <=> NH3 + L-Cysteine + 2-Oxobutyrate  (cytosol)

7. dihydrolipoylprotein:NAD+ oxidoreductase (rxn06493), EC 1.8.1.4
   NAD + Dihydrolipolprotein <=> NADH + H+ + Lipoylprotein  (cytosol)